Organism: Hordeum vulgare

Inferred computationally, by protein orthology, from the curated rice pathway; names of forms and residue numbers follow that pathway's proteins.

Steps (the source gives no order; links and order are inferred where one step's product is used by another):

Step 1: PIN2 [endosome] PIN2 [plasma membrane]
Inputs: PIN2 (LOC123412647) [endosome]
Outputs: LOC123412647 [plasma membrane]
Activators (+): VLN2 (LOC123448689) [cytosol]
Leads to: step 2

Step 2: Auxin efflux transport (plasma membrane)
Inputs: IAA(-) [cytosol]
Outputs: IAA(-) [periplasmic space]
Catalyst: LOC123412647 [plasma membrane]
Where:
  IAA(-) = indole-3-acetate
Follows, from another pathway: Polar auxin transport

Members (2): LOC123412647, LOC123448689

These steps make up the pathway: Gravity sensing and statolith sedimentation
Plant Reactome R-HVU-9924494; GO: gravitropism (GO:0009630)

Part of: Root gravitropism; Shoot gravitropism: development, growth, and architecture of shoot in response to gravity